One subsystem of Chlorella Ohadii GEM (fayazsoleymani/c_ohadii_GEM), a genome-scale metabolic model of Chlorella ohadii: 4 reactions and 4 genes.
The model file names no subsystems; reactions are grouped by the subsystem or pathway that their identifiers have in BiGG, VMH, KEGG or MetaCyc, so a group may be only a fragment of its pathway.

1. chorismate mutase
   chorismate -> prephenate  (chloroplast)
   Genes: KAI7844968.1 or KAI7844967.1

2. arogenate dehydratase, EC 4.2.1.91
   H+ [chloroplast] + L-arogenate [chloroplast] -> pmet_CARBOXYCYCLOHEXADIENYL-DEHYDRATASE-RXN [0]
   Genes: KAI7844968.1 or KAI7844967.1

3. chorismate mutase_cytoplasm
   chorismate -> prephenate  (cytoplasm)
   Genes: KAI7839998.1

4. prephenate aminotransferase, EC 2.6.1.79
   2-oxoglutarate [cytoplasm] + L-arogenate [cytoplasm] + 2.95596e-06 prot_KAI7840072.1 [0] -> L-glutamate [cytoplasm] + prephenate [cytoplasm]
   Genes: KAI7836238.1 Closed in the default model.

Genes: KAI7844968.1, KAI7844967.1, KAI7839998.1, KAI7836238.1

Subsystem: L-phenylalanine biosynthesis II